A KEGG organism pathway
Organism: Trichoplax adhaerens (placozoan) (Eukaryotes > Animals > other Eumetazoa > Placozoans)
The steps and any description are KEGG's general ones. This genome's genes are matched to them by orthology.

Reactions
Thiamin monophosphate => Thiamine. Thiamin monophosphate + H2O <=> Thiamine + Orthophosphate (R02135, EC 3.1.3.1, 3.1.3.2). Catalysed by alkaline phosphatase: TRIADDRAFT_22012, TRIADDRAFT_54134, TRIADDRAFT_54135; low molecular weight phosphotyrosine protein phosphatase: TRIADDRAFT_51967, TRIADDRAFT_51969.
Thiamine => Thiamin diphosphate. ATP + Thiamine <=> AMP + Thiamin diphosphate (R00619, EC 2.7.6.2). Catalysed by thiamine pyrophosphokinase: TRIADDRAFT_31222.
Thiamin diphosphate => Thiamin triphosphate. Thiamin diphosphate + ADP <=> Thiamin triphosphate + AMP (R11319, EC 2.7.4.3). Catalysed by adenylate kinase: TRIADDRAFT_18926, TRIADDRAFT_35113, TRIADDRAFT_50996, TRIADDRAFT_52831, TRIADDRAFT_53152.
[Enzyme]-cysteine + L-Cysteine => [Enzyme]-S-sulfanylcysteine. [Enzyme]-cysteine + L-Cysteine <=> [Enzyme]-S-sulfanylcysteine + L-Alanine (R07460, EC 2.8.1.7). Catalysed by cysteine desulfurase: TRIADDRAFT_18881.

This pathway is Thiamine metabolism - Trichoplax adhaerens (placozoan).
KEGG pathway tad00730
Class: Metabolism > Metabolism of cofactors and vitamins
